Organism: Erigeron canadensis
Source: MapMan bin assignment (PLAZA 5.0)

Genes assigned to this bin (13):
ECA232G0347, ECA234G2493, ECA234G3310, ECA234G3556, ECA236G3532, ECA236G4929, ECA238G0891, ECA238G4546, ECA246G0354, ECA246G1700, ECA247G1584, ECA248G0391, ECA248G2824

MapMan bin: Cell wall organisation > callose > callose synthase
Identifier: 21.7.1
Parent bin: Cell wall organisation > callose
